Virion - Adenovirus - Zonotrichia leucophrys gambelii (white-crowned sparrow)
KEGG pathway zle03267
Organism: Zonotrichia leucophrys gambelii (white-crowned sparrow) (Eukaryotes > Animals > Birds > Passeriformes)
The steps and any description are KEGG's general ones. This genome's genes are matched to them by orthology.
Only part of this genome's gene assignments is listed here.
Class: Genetic Information Processing > Information processing in viruses

[Genes]
* 135454803: CD80 antigen [K05412]
* CD86 (135442719): CD86 antigen [K05413]
* CXADR (135454426): coxsackievirus and adenovirus receptor [K06788]
